Reactions with no subsystem in Hungatella effluvii (metagenomic species pangenome msp_0024) (part 3 of 3)
Subsystem of Gut microbiome atlas model msp_0024, a genome-scale metabolic model of Hungatella effluvii (metagenomic species pangenome msp_0024). It holds 558 reactions.

- NADPH + H+ + 3-oxo-cis-myristol-7-eoyl-[acyl-carrier protein] -> NADP + (R)-3-hydroxy-cis-myristol-7-eoyl-[acyl-carrier protein] in the cytosol. 3-oxoacyl-[acyl-carrier-protein] reductase (n-C14:1) (EC 1.1.1.100), no gene assigned.
- NADPH + H+ + 3-oxo-cis-palm-9-eoyl-[acyl-carrier protein] -> NADP + (R)-3-hydroxy-cis-palm-9-eoyl-[acyl-carrier protein] in the cytosol. 3-oxoacyl-[acyl-carrier-protein] reductase (n-C16:1) (EC 1.1.1.100), no gene assigned.
- NADPH + H+ + 3-Oxooctadecanoyl-[acyl-carrier protein] -> NADP + R-3-Hydroxyoctadecanoyl-acyl-carrierprotein- in the cytosol. 3-oxoacyl-[acyl-carrier-protein] reductase (n-C18:0) (EC 1.1.1.100), no gene assigned.
- NADPH + H+ + 3-oxo-cis-vacc-11-enoyl-[acyl-carrier protein] -> NADP + (R)-3-hydroxy-cis-vacc-11-enoyl-[acyl-carrier protein] in the cytosol. 3-oxoacyl-[acyl-carrier-protein] reductase (n-C18:1) (EC 1.1.1.100), no gene assigned.
- NADPH + H+ + Acetoacetyl-ACP -> NADP + (R)-3-Hydroxyacyl-[acyl-carrier protein] in the cytosol. 3-oxoacyl-[acyl-carrier-protein] reductase (n-C4:0) (EC 1.1.1.100), no gene assigned.
- H2O + Arbutin-6P -> D-glucose-6-phosphate + Quinol in the cytosol. Arbutin 6-phosphate glucohydrolase (EC 3.2.1.86), no gene assigned.
- H2O + NAD + AIR -> NADH + 2 Formate + 4 H+ + 4-Amino-5-phosphomethyl-2-methylpyrimidine in the cytosol. 4-amino-2-methyl-5-phosphomethylpyrimidine synthetase, no gene assigned.
- S-Adenosyl-L-methionine + S + Dethiobiotin -> L-Methionine + H+ + BIOT + 5'-Deoxyadenosine in the cytosol. Biotin synthase (EC 2.8.1.6), no gene assigned.
- 2 S-Adenosyl-L-methionine + phosphatidylethanolamine dihexadec-9enoyl -> 2 S-Adenosyl-homocysteine + 3 H+ + cyclopropane phosphatidylethanolamine dihexadec-9,10-cyclo-anoyl in the cytosol. cyclopropane fatty acid synthase (Phosphatidylethanolamine, n-C16:0) (EC 2.1.1.79), no gene assigned.
- 2 S-Adenosyl-L-methionine + phosphatidylethanolamine dioctadec-11-enoyl -> 2 S-Adenosyl-homocysteine + 3 H+ + cyclopropane phosphatidylethanolamine dioctadec-11,12-cyclo-anoyl in the cytosol. cyclopropane fatty acid synthase (Phosphatidylethanolamine, n-C18:0) (EC 2.1.1.79), no gene assigned.
- ATP + 1,2-Diacyl-sn-glycerol didodecanoyl -> ADP + 1,2-didodecanoyl-sn-glycerol 3-phosphate in the cytosol. diacylglycerol kinase (n-C12:0) (EC 2.7.1.107), no gene assigned.
- ATP + 1,2-Diacyl-sn-glycerol ditetradecanoyl -> ADP + 1,2-ditetradecanoyl-sn-glycerol 3-phosphate in the cytosol. diacylglycerol kinase (n-C14:0) (EC 2.7.1.107), no gene assigned.
- ATP + 1,2-Diacyl-sn-glycerol ditetradec-7-enoyl -> ADP + 1,2-ditetradec-7-enoyl-sn-glycerol 3-phosphate in the cytosol. diacylglycerol kinase (n-C14:1) (EC 2.7.1.107), no gene assigned.
- ATP + 1,2-Diacyl-sn-glycerol dihexadecanoyl -> ADP + 1,2-dihexadecanoyl-sn-glycerol 3-phosphate in the cytosol. diacylglycerol kinase (n-C16:0) (EC 2.7.1.107), no gene assigned.
- ATP + 1,2-Diacyl-sn-glycerol dihexadec-9-enoyl -> ADP + 1,2-dihexadec-9-enoyl-sn-glycerol 3-phosphate in the cytosol. diacylglycerol kinase (n-C16:1) (EC 2.7.1.107), no gene assigned.
- ATP + 1,2-Diacyl-sn-glycerol dioctadecanoyl -> ADP + 1,2-dioctadecanoyl-sn-glycerol 3-phosphate in the cytosol. diacylglycerol kinase (n-C18:0) (EC 2.7.1.107), no gene assigned.
- ATP + 1,2-Diacyl-sn-glycerol dioctadec-11-enoyl -> ADP + 1,2-dioctadec-11-enoyl-sn-glycerol 3-phosphate in the cytosol. diacylglycerol kinase (n-C18:1) (EC 2.7.1.107), no gene assigned.
- NADH + H+ + trans-3-cis-5-dodecenoyl-[acyl-carrier protein] -> NAD + cis-dodec-5-enoyl-[acyl-carrier protein] in the cytosol. enoyl-[acyl-carrier-protein] reductase (NADH) (n-C12:1) (EC 1.3.1.9), no gene assigned.
- NADH + H+ + trans-3-cis-7-myristoleoyl-[acyl-carrier protein] -> NAD + Tetradecenoyl-ACP in the cytosol. enoyl-[acyl-carrier-protein] reductase (NADH) (n-C14:1) (EC 1.3.1.9), no gene assigned.
- NADH + H+ + trans-3-cis-9-palmitoleoyl-[acyl-carrier protein] -> NAD + Hexadecenoyl-ACP in the cytosol. enoyl-[acyl-carrier-protein] reductase (NADH) (n-C16:1) (EC 1.3.1.9), no gene assigned.
- NADH + H+ + trans-octadec-2-enoyl-[acyl-carrier protein] -> NAD + Octadecanoyl-ACP in the cytosol. enoyl-[acyl-carrier-protein] reductase (NADH) (n-C18:0) (EC 1.3.1.9), no gene assigned.
- NADH + H+ + trans-3-cis-11-vacceoyl-[acyl-carrier protein] -> NAD + Octadecenoyl-ACP in the cytosol. enoyl-[acyl-carrier-protein] reductase (NADH) (n-C18:1) (EC 1.3.1.9), no gene assigned.
- ATP + CoA + H+ + Decanoate -> PPi + AMP + Decanoyl-CoA in the cytosol. fatty-acid-CoA ligase (decanoate transport via vectoral Co-A coupling) (EC 6.2.1.3), no gene assigned.
- ATP + CoA + H+ + Hexanoate -> PPi + AMP + Hexanoyl-CoA in the cytosol. fatty-acid-CoA ligase (hexanoate transport via vectoral Co-A coupling) (EC 6.2.1.3), no gene assigned.
- ATP + CoA + H+ + octanoate -> PPi + AMP + Octanoyl-CoA in the cytosol. fatty-acid-CoA ligase (octanoate transport via vectoral Co-A coupling) (EC 6.2.1.3), no gene assigned.
- H2O + Glycerophosphoserine -> L-Serine + Glycerol-3-phosphate in the cytosol. Glycerophosphodiester phosphodiesterase (Glycerophosphoserine) (EC 3.1.4.46), no gene assigned.
- NAD + (S)-3-Hydroxyoctadecanoyl-CoA <-> NADH + H+ + 3-Oxostearoyl-CoA in the cytosol. 3-hydroxyacyl-CoA dehydrogenase (3-oxooctadecanoyl-CoA) (EC 1.1.1.35), no gene assigned.
- CoA + 3-Oxostearoyl-CoA -> Acetyl-CoA + Palmitoyl-CoA in the cytosol. 3-ketoacyl-CoA thiolase (EC 2.3.1.16), no gene assigned.
- H2O + 1-Acyl-sn-glycero-3-phosphoethanolamine dodecanoyl -> H+ + Glycerophosphoethanolamine + ddca in the cytosol. Lysophospholipase L1 (2-acylglycerophosphoethanolamine, n-C12:0) (periplasm) (EC 3.1.1.5), no gene assigned.
- H2O + 1-Acyl-sn-glycero-3-phosphoethanolamine tetradecanoyl -> H+ + Glycerophosphoethanolamine + Myristic acid in the cytosol. Lysophospholipase L1 (2-acylglycerophosphoethanolamine, n-C14:0) (periplasm) (EC 3.1.1.5), no gene assigned.
- H2O + 1-Acyl-sn-glycero-3-phosphoethanolamine tetradec-7-enoyl -> H+ + Glycerophosphoethanolamine + tetradecenoate in the cytosol. Lysophospholipase L1 (2-acylglycerophosphoethanolamine, n-C14:1) (periplasm) (EC 3.1.1.5), no gene assigned.
- H2O + 1-Acyl-sn-glycero-3-phosphoethanolamine hexadecanoyl -> H+ + Palmitate + Glycerophosphoethanolamine in the cytosol. Lysophospholipase L1 (2-acylglycerophosphoethanolamine, n-C16:0) (periplasm) (EC 3.1.1.5), no gene assigned.
- H2O + 1-Acyl-sn-glycero-3-phosphoethanolamine hexadec-9-enoyl -> H+ + Glycerophosphoethanolamine + hexadecenoate in the cytosol. Lysophospholipase L1 (2-acylglycerophosphoethanolamine, n-C16:1) (periplasm) (EC 3.1.1.5), no gene assigned.
- H2O + H+ + L-2-Lysophosphatidylethanolamine -> Glycerophosphoethanolamine + ocdca in the cytosol. Lysophospholipase L1 (2-acylglycerophosphoethanolamine, n-C18:0) (periplasm) (EC 3.1.1.5), no gene assigned.
- H2O + L-2-Lysophosphatidylethanolamine -> H+ + Glycerophosphoethanolamine + octadecenoate in the cytosol. Lysophospholipase L1 (2-acylglycerophosphoethanolamine, n-C18:1) (periplasm) (EC 3.1.1.5), no gene assigned.
- H2O + 1-Acyl-sn-glycero-3-phosphoglycerol dodecanoyl -> H+ + ddca + Glycerophosphoglycerol in the cytosol. Lysophospholipase L1 (2-acylglycerophosphoglycerol, n-C12:0) (periplasm) (EC 3.1.1.5), no gene assigned.
- H2O + Glycerophosphoglycerol -> Glycerol-3-phosphate + Glycerol in the cytosol. Glycerophosphodiester phosphodiesterase (Glycerophosphoglycerol) (EC 3.1.4.46), no gene assigned.
- H2O + 1-Acyl-sn-glycero-3-phosphoglycerol tetradecanoyl -> H+ + Glycerophosphoglycerol + Myristic acid in the cytosol. Lysophospholipase L1 (2-acylglycerophosphoglycerol, n-C14:0) (periplasm) (EC 3.1.1.5), no gene assigned.
- H2O + 1-Acyl-sn-glycero-3-phosphoglycerol tetradec-7-enoyl -> H+ + Glycerophosphoglycerol + tetradecenoate in the cytosol. Lysophospholipase L1 (2-acylglycerophosphoglycerol, n-C14:1) (periplasm) (EC 3.1.1.5), no gene assigned.
- H2O + 1-Acyl-sn-glycero-3-phosphoglycerol hexadecanoyl -> H+ + Palmitate + Glycerophosphoglycerol in the cytosol. Lysophospholipase L1 (2-acylglycerophosphoglycerol, n-C16:0) (periplasm) (EC 3.1.1.5), no gene assigned.
- H2O + 1-Acyl-sn-glycero-3-phosphoglycerol hexadec-9-enoyl -> H+ + Glycerophosphoglycerol + hexadecenoate in the cytosol. Lysophospholipase L1 (2-acylglycerophosphoglycerol, n-C16:1) (periplasm) (EC 3.1.1.5), no gene assigned.
- H2O + 1-Acyl-sn-glycero-3-phosphoglycerol octadecanoyl -> H+ + ocdca + Glycerophosphoglycerol in the cytosol. Lysophospholipase L1 (2-acylglycerophosphoglycerol, n-C18:0) (periplasm) (EC 3.1.1.5), no gene assigned.
- H2O + 1-Acyl-sn-glycero-3-phosphoglycerol octadec-11-enoyl -> H+ + Glycerophosphoglycerol + octadecenoate in the cytosol. Lysophospholipase L1 (2-acylglycerophosphoglycerol, n-C18:1) (periplasm) (EC 3.1.1.5), no gene assigned.
- H2O + 2-dodecanoyl-sn-glycerol 3-phosphate -> H+ + Glycerol-3-phosphate + ddca in the cytosol. Lysophospholipase L2 (2-acylglycerophosphotidate, n-C12:0) (EC 3.1.1.5), no gene assigned.
- H2O + 2-tetradecanoyl-sn-glycerol 3-phosphate -> H+ + Glycerol-3-phosphate + Myristic acid in the cytosol. Lysophospholipase L2 (2-acylglycerophosphotidate, n-C14:0) (EC 3.1.1.5), no gene assigned.
- H2O + 2-tetradec-7-enoyl-sn-glycerol 3-phosphate -> H+ + Glycerol-3-phosphate + tetradecenoate in the cytosol. Lysophospholipase L2 (2-acylglycerophosphotidate, n-C14:1) (EC 3.1.1.5), no gene assigned.
- H2O + 2-hexadecanoyl-sn-glycerol 3-phosphate -> H+ + Glycerol-3-phosphate + Palmitate in the cytosol. Lysophospholipase L2 (2-acylglycerophosphotidate, n-C16:0) (EC 3.1.1.5), no gene assigned.
- H2O + 2-hexadec-9-enoyl-sn-glycerol 3-phosphate -> H+ + Glycerol-3-phosphate + hexadecenoate in the cytosol. Lysophospholipase L2 (2-acylglycerophosphotidate, n-C16:1) (EC 3.1.1.5), no gene assigned.
- H2O + 2-octadecanoyl-sn-glycerol 3-phosphate -> H+ + Glycerol-3-phosphate + ocdca in the cytosol. Lysophospholipase L2 (2-acylglycerophosphotidate, n-C18:0) (EC 3.1.1.5), no gene assigned.
- H2O + 2-octadec-11-enoyl-sn-glycerol 3-phosphate -> H+ + Glycerol-3-phosphate + octadecenoate in the cytosol. Lysophospholipase L2 (2-acylglycerophosphotidate, n-C18:1) (EC 3.1.1.5), no gene assigned.
- H2O + 2-Acyl-sn-glycero-3-phosphoethanolamine dodecanoyl -> H+ + Glycerophosphoethanolamine + ddca in the cytosol. Lysophospholipase L2 (2-acylglycerophosphoethanolamine, n-C12:0) (EC 3.1.1.5), no gene assigned.
- H2O + 2-Acyl-sn-glycero-3-phosphoethanolamine tetradecanoyl -> H+ + Glycerophosphoethanolamine + Myristic acid in the cytosol. Lysophospholipase L2 (2-acylglycerophosphoethanolamine, n-C14:0) (EC 3.1.1.5), no gene assigned.
- H2O + 2-Acyl-sn-glycero-3-phosphoethanolamine tetradec-7-enoyl -> H+ + Glycerophosphoethanolamine + tetradecenoate in the cytosol. Lysophospholipase L2 (2-acylglycerophosphoethanolamine, n-C14:1) (EC 3.1.1.5), no gene assigned.
- H2O + 2-Acyl-sn-glycero-3-phosphoethanolamine (n-C16:0) -> H+ + Palmitate + Glycerophosphoethanolamine in the cytosol. Lysophospholipase L2 (2-acylglycerophosphoethanolamine, n-C16:0) (EC 3.1.1.5), no gene assigned.
- H2O + 2-Acyl-sn-glycero-3-phosphoethanolamine hexadec-9-enoyl -> H+ + Glycerophosphoethanolamine + hexadecenoate in the cytosol. Lysophospholipase L2 (2-acylglycerophosphoethanolamine, n-C16:1) (EC 3.1.1.5), no gene assigned.
- H2O + 2-Acyl-sn-glycero-3-phosphoethanolamine (n-C18:0) -> H+ + Glycerophosphoethanolamine + ocdca in the cytosol. Lysophospholipase L2 (2-acylglycerophosphoethanolamine, n-C18:0) (EC 3.1.1.5), no gene assigned.
- H2O + 2-Acyl-sn-glycero-3-phosphoethanolamine octadec-11-enoyl -> H+ + Glycerophosphoethanolamine + octadecenoate in the cytosol. Lysophospholipase L2 (2-acylglycerophosphoethanolamine, n-C18:1) (EC 3.1.1.5), no gene assigned.
- H2O + 2-Acyl-sn-glycero-3-phosphoglycerol dodecanoyl -> H+ + ddca + Glycerophosphoglycerol in the cytosol. Lysophospholipase L2 (2-acylglycerophosphoglycerol, n-C12:0) (EC 3.1.1.5), no gene assigned.
- H2O + 2-Acyl-sn-glycero-3-phosphoglycerol tetradecanoyl -> H+ + Glycerophosphoglycerol + Myristic acid in the cytosol. Lysophospholipase L2 (2-acylglycerophosphoglycerol, n-C14:0) (EC 3.1.1.5), no gene assigned.
- H2O + 2-Acyl-sn-glycero-3-phosphoglycerol tetradec-7-enoyl -> H+ + Glycerophosphoglycerol + tetradecenoate in the cytosol. Lysophospholipase L2 (2-acylglycerophosphoglycerol, n-C14:1) (EC 3.1.1.5), no gene assigned.
- H2O + 2-Acyl-sn-glycero-3-phosphoglycerol hexadecanoyl -> H+ + Palmitate + Glycerophosphoglycerol in the cytosol. Lysophospholipase L2 (2-acylglycerophosphoglycerol, n-C16:0) (EC 3.1.1.5), no gene assigned.
- H2O + 2-Acyl-sn-glycero-3-phosphoglycerol hexadec-9-enoyl -> H+ + Glycerophosphoglycerol + hexadecenoate in the cytosol. Lysophospholipase L2 (2-acylglycerophosphoglycerol, n-C16:1) (EC 3.1.1.5), no gene assigned.
- H2O + 2-Acyl-sn-glycero-3-phosphoglycerol octadecanoyl -> H+ + ocdca + Glycerophosphoglycerol in the cytosol. Lysophospholipase L2 (2-acylglycerophosphoglycerol, n-C18:0) (EC 3.1.1.5), no gene assigned.
- H2O + 2-Acyl-sn-glycero-3-phosphoglycerol octadec-11-enoyl -> H+ + Glycerophosphoglycerol + octadecenoate in the cytosol. Lysophospholipase L2 (2-acylglycerophosphoglycerol, n-C18:1) (EC 3.1.1.5), no gene assigned.
- H2O + two disacharide linked murein units, pentapeptide crosslinked tetrapeptide (A2pm->D-ala) (middle of chain) <-> Ala-Ala + two disacharide linked murein units, tripeptide crosslinked tetrapeptide (A2pm->D-ala) (middle of chain) in the cytosol. murein L,D-carboxypeptidase (murein5px4p) (periplasm) (EC 3.4.17.13), no gene assigned.
- H2O + two linked disacharide pentapeptide murein units (uncrosslinked, middle of chain) <-> Ala-Ala + two linked disacharide pentapeptide and tripeptide murein units (uncrosslinked, middle of chain) in the cytosol. murein L,D-carboxypeptidase (murein5p5p) (periplasm) (EC 3.4.17.13), no gene assigned.
- H2O + two disacharide linked murein units, pentapeptide corsslinked tripeptide (A2pm->A2pm) (middle of chain) <-> Ala-Ala + two disacharide linked murein units, tripeptide crosslinked tripeptide (A2pm->A2pm) (middle of chain) in the cytosol. murein L,D-carboxypeptidase (murein5px3p) (periplasm) (EC 3.4.17.13), no gene assigned.
- H2O + dIMP -> Phosphate + H+ + Deoxyinosine in the cytosol. 5'-nucleotidase (dIMP) (EC 3.1.3.5), no gene assigned.
- H2O + dITP -> Phosphate + H+ + dIDP in the cytosol. nucleoside-triphosphatase (dITP) (EC 3.6.1.15), no gene assigned.
- H2O + XTP -> Phosphate + H+ + XDP in the cytosol. nucleoside-triphosphatase (XTP) (EC 3.6.1.15), no gene assigned.
- H2O + GTP -> H+ + Guanosine + Triphosphate in the cytosol. Nucleoside triphosphate tripolyhydrolase (EC 3.1.5.1), no gene assigned.
- 3-phosphoadenylylsulfate + glutaredoxin (reduced) -> Adenosine 3-5-bisphosphate + Sulfite + glutaredoxin (oxidized) in the cytosol. phosphoadenylyl-sulfate reductase (glutaredoxin) (EC 1.8.4.8), no gene assigned.
- H2O + Adenosine 3-5-bisphosphate -> Phosphate + AMP + H+ in the cytosol. Adenosine 3',5'-bisphosphate 3'(2')-phosphohydrolase (EC 3.1.3.7), no gene assigned.
- ATP + Phosphate + H+ <-> ADP + PPi in the cytosol. polyphosphate kinase (EC 2.7.4.1), no gene assigned.
- H2O + UDP-N-acetylglucosamine -> UMP + N-Acetyl-D-glucosamine1-phosphate in the cytosol. UDP-N-acetyl-D-glucosamine pyrophosphohydrolase (periplasm) (EC 3.6.1.45), no gene assigned.
- H2O + UDP-galactose -> UMP + D-Galactose 1-phosphate in the cytosol. UDPgalactose pyrophosphohydrolase (EC 3.6.1.45), no gene assigned.
- H2O + UDPglucuronate -> UMP + D-Glucuronate 1-phosphate in the cytosol. UDP-D-glucuronate pyrophosphohydrolase (periplasm) (EC 3.6.1.45), no gene assigned.
- NADH + H+ + L-Sorbose -> NAD + D-Gulitol in the cytosol. L-sorbitol dehydrogenase (L-sorbose-producing) (EC 1.1.1.14), no gene assigned.
- Amylose <-> Glycogen in the cytosol. 1,4-alpha-glucan branching enzyme (EC 2.4.1.18), no gene assigned.
- Phosphate + H+ + Glycogen <-> Glucose-1-phosphate + glycogen(n-1) in the cytosol. cpd00155 phosphorylase (EC 2.4.1.1), no gene assigned.
- Phosphate + H+ + branching glycogen <-> Glucose-1-phosphate + glycogen(n-1)branch in the cytosol. glycogen phosphorylase (EC 2.4.1.1), no gene assigned.
- ADPglucose + glycogen(n-1) <-> ADP + Glycogen in the cytosol. glycogen synthase (ADPGlc) (EC 2.4.1.21), no gene assigned.
- Glycogen <-> branching glycogen in the cytosol. 1,4-alpha-glucan branching enzyme (glycogen -> bglycogen) (EC 2.4.1.18), no gene assigned.
- UDP-glucose + glycogen(n-1) <-> UDP + Glycogen in the cytosol. glycogen synthase (UDPGlc) (EC 2.4.1.11), no gene assigned.
- 2-Methylcitrate -> Pyruvate + Succinate in the cytosol. methyisocitrate lyase, mitochondrial (EC 4.1.3.30), no gene assigned.
- NADH + L-Glutamyl 5-phosphate <-> NAD + Phosphate + L-Glutamate5-semialdehyde in the cytosol. glutamate-5-semialdehyde dehydrogenase (EC 1.2.1.41), no gene assigned.
- ATP + CoA + H+ + hexacosanoate -> PPi + AMP + Hexacosanoyl-CoA in the cytosol. fatty-acid--CoA ligase (n-C26:0), peroxisomal (EC 6.2.1.3), no gene assigned.
- ATP + CoA + H+ + tetracosanoate -> PPi + AMP + Lignoceroyl-CoA in the cytosol. fatty-acid--CoA ligase (n-C24:0), peroxisomal (EC 6.2.1.3), no gene assigned.
- ATP + CoA + H+ + octadecynoate -> PPi + AMP + Octadecynoyl-CoA in the cytosol. fatty-acid--CoA ligase (octadecynoate) (EC 6.2.1.3), no gene assigned.
- NADH + H+ + 3-Oxohexacosyl-CoA -> NAD + (S)-3-Hydroxyhexacosyl-CoA in the cytosol. 3-hydroxyacyl-CoA dehydrogenase (3-oxohexacosyl-CoA), peroxisomal (EC 1.1.1.35), no gene assigned.
- CoA + 3-Oxohexacosyl-CoA -> Acetyl-CoA + Lignoceroyl-CoA in the cytosol. acetyl-CoA acyltransferase (tetracosanoyl-CoA), peroxisomal (EC 2.3.1.16), no gene assigned.
- H2O + dGTP -> Phosphate + H+ + dGDP in the cytosol. nucleoside-triphosphatase (dGTP) (EC 3.6.1.15), no gene assigned.
- S + Dethiobiotin -> 2 H+ + BIOT in the cytosol. biotin synthase (EC 2.8.1.6), no gene assigned.
- S-Adenosyl-L-methionine + Cytosine -> S-Adenosyl-homocysteine + H+ + 5-Methylcytosine in the cytosol. cytosine 5-methyltransferase (EC 2.1.1.37), no gene assigned.
- 2,3-Dihydroxy-3-methylvalerate -> H2O + (R)-2-Oxo-3-methylpentanoate in the cytosol. dihydroxy-acid dehydratase (2,3-dihydroxy-3-methylpentanoate) (EC 4.2.1.9), no gene assigned.
- Starch <-> Dextrin in the cytosol. alpha-amylase (EC 3.2.1.1), no gene assigned.
- 2 H2O + Arabinan <-> 3 L-Arabinose in the cytosol. alpha-N-arabinofuranosidase (EC 3.2.1.55), no gene assigned.
- NAD + L-Arabinose <-> NADH + H+ + L-Arabinono-1,5-lactone in the cytosol. D-threo-Aldose:NAD+ 1-oxidoreductase (EC 1.1.1.122), no gene assigned.
- H2O + L-Arabinono-1,5-lactone -> H+ + L-Arabinonate in the cytosol. L-Arabinono-1,5-lactone lactonohydrolase (EC 3.1.1.17), no gene assigned.
- H2O + Phytate -> Phosphate + H+ + Inositol 1,3,4,5,6-pentakisphosphate in the cytosol. 3-phytase (EC 3.1.3.8), no gene assigned.
- H2O + Salicin-6P -> D-glucose-6-phosphate + Saligenin in the cytosol. Salicin 6-phosphate glucohydrolase (EC 3.2.1.86), no gene assigned.
- H2O + 1,4-beta-D-Xylan <-> Xylose in the cytosol. xylan 1,4-beta-xylosidase (EC 3.2.1.37), no gene assigned.
- ATP + CoA + Fatty acid (Iso-C16:1) -> PPi + AMP + Iso-C16:1 CoA in the cytosol. fatty-acid--CoA ligase (Iso-C16:1) (EC 6.2.1.3), no gene assigned.
- ATP + CoA + Fatty acid (Anteiso-C17:1) -> PPi + AMP + Anteiso-C17:1 CoA in the cytosol. fatty-acid--CoA ligase (anteiso-C17:1) (EC 6.2.1.3), no gene assigned.
- ATP + CoA + Fatty acid (Iso-C17:1) -> PPi + AMP + Iso-C17:1 CoA in the cytosol. fatty-acid--CoA ligase (Iso-C17:1) (EC 6.2.1.3), no gene assigned.
- H2O + CMP + H+ -> NH3 + UMP in the cytosol. dCMP deaminase (CMP) (EC 3.5.4.12), no gene assigned.
- NAD + GTP -> NADP + GDP in the cytosol. NAD kinase (GTP) (EC 2.7.1.23), no gene assigned.
- NAD + dGTP -> NADP + dGDP in the cytosol. NAD kinase (dGTP) (EC 2.7.1.23), no gene assigned.
- NAD + TTP -> NADP + dTDP in the cytosol. NAD kinase (dTTP) (EC 2.7.1.23), no gene assigned.
- 3 H2O + 2,3-diketo5-methylthio-1-phosphopentane -> Phosphate + Formate + 7 H+ + 4-methylthio 2-oxobutyrate in the cytosol. 2,3-diketo-5-methylthio-1-phosphopentane degradation reaction, no gene assigned.
- H2O + ATP + Cbl <-> Phosphate + PPi + Calomide in the cytosol. cob(I)alamin adenosyltransferase (EC 2.5.1.17), no gene assigned.
- H2O + Phosphatidylglycerophosphate -> Phosphate + H+ + Phospatidylglycerol (Ecoli) in the cytosol. Phosphatidylglycerol phosphate phosphatase (Ecoli) (EC 3.1.3.27), no gene assigned.
- 45 CDPglycerol + N-Acetyl-beta-D-mannosaminyl-1,4-N-acetyl-D- glucosaminyldiphosphoundecaprenol -> 45 CMP + Prenol-45n teichoic acid in the cytosol. CDP-glycerol:poly(glycerophosphate) glycerophosphotransferase (EC 2.7.8.12), no gene assigned.
- 45 UDP-glucose + Prenol-45n teichoic acid -> 45 UDP + Prenol-45n teichoic acid-glucose substituted in the cytosol. Poly(glycerol-phosphate) alpha-glucosyltransferase (EC 2.4.1.52), no gene assigned.
- Prenol-45n teichoic acid + Peptidoglycan polymer (n-1 subunits) -> Undecaprenylphosphate + glycerol teichoic acid (n=45), linked, unsubstituted in the cytosol. Teichoic acid (unsubstituted) export (EC 3.6.3.40), no gene assigned.
- ATP + 1,2-Diisoheptadecanoyl-sn-glycerol -> ADP + 1,2-diisoheptadecanoyl-sn-glycerol 3-phosphate in the cytosol. isoheptadecanoyl-Diacylglycerol kinase (EC 2.7.1.107), no gene assigned.
- ATP + 1,2-Dianteisoheptadecanoyl-sn-glycerol -> ADP + 1,2-dianteisoheptadecanoyl-sn-glycerol 3-phosphate in the cytosol. anteisoheptadecanoyl-Diacylglycerol kinase (EC 2.7.1.107), no gene assigned.
- ATP + 1,2-Diisotetradecanoyl-sn-glycerol -> ADP + 1,2-diisotetradecanoyl-sn-glycerol 3-phosphate in the cytosol. isotetradecanoyl-Diacylglycerol kinase (EC 2.7.1.107), no gene assigned.
- ATP + 1,2-Diisopentadecanoyl-sn-glycerol -> ADP + 1,2-diisopentadecanoyl-sn-glycerol 3-phosphate in the cytosol. isopentadecanoyl-Diacylglycerol kinase (EC 2.7.1.107), no gene assigned.
- ATP + 1,2-Dianteisopentadecanoyl-sn-glycerol -> ADP + 1,2-dianteisopentadecanoyl-sn-glycerol 3-phosphate in the cytosol. anteisopentadecanoyl-Diacylglycerol kinase (EC 2.7.1.107), no gene assigned.
- ATP + 1,2-Diisohexadecanoyl-sn-glycerol -> ADP + 1,2-diisohexadecanoyl-sn-glycerol 3-phosphate in the cytosol. isohexadecanoyl-Diacylglycerol kinase (EC 2.7.1.107), no gene assigned.
- 24 CDPglycerol + Diglucosyl-1,2 dipalmitoylglycerol -> 24 CMP + Palmitoyllipoteichoic acid (n=24), linked, unsubstituted in the cytosol. palmitoyl-lipoteichoic acid synthesis (n=24), linked, unsubstituted (EC 2.7.8.12), no gene assigned.
- 24 UDP-glucose + Palmitoyllipoteichoic acid (n=24), linked, unsubstituted -> 24 UDP + Palmitoyllipoteichoic acid (n=24), linked, glucose substituted in the cytosol. palmitoyl-lipoteichoic acid synthesis (n=24), linked, glucose substituted (EC 2.4.1.52), no gene assigned.
- 24 CDPglycerol + Diglucosyl-1,2 dimyristoylglycerol -> 24 CMP + Myristoyllipoteichoic acid (n=24), linked, unsubstituted in the cytosol. myristoyl-lipoteichoic acid synthesis (n=24), linked, unsubstituted (EC 2.7.8.12), no gene assigned.
- 24 UDP-glucose + Myristoyllipoteichoic acid (n=24), linked, unsubstituted -> 24 UDP + Myristoyllipoteichoic acid (n=24), linked, glucose substituted in the cytosol. myristoyl-lipoteichoic acid synthesis (n=24), linked, glucose substituted (EC 2.4.1.52), no gene assigned.
- 24 CDPglycerol + Diglucosyl-1,2 distearoylglycerol -> 24 CMP + Stearoyllipoteichoic acid (n=24), linked, unsubstituted in the cytosol. stearoyl-lipoteichoic acid synthesis (n=24), linked, unsubstituted (EC 2.7.8.12), no gene assigned.
- 24 UDP-glucose + Stearoyllipoteichoic acid (n=24), linked, unsubstituted -> 24 UDP + Stearoyllipoteichoic acid (n=24), linked, glucose substituted in the cytosol. stearoyl-lipoteichoic acid synthesis (n=24), linked, glucose substituted (EC 2.4.1.52), no gene assigned.
- 24 CDPglycerol + Diglucosyl-1,2 diisoheptadecanoylglycerol -> 24 CMP + Isoheptadecanoyllipoteichoic acid (n=24), linked, unsubstituted in the cytosol. isoheptadecanoyl-lipoteichoic acid synthesis (n=24), linked, unsubstituted (EC 2.7.8.12), no gene assigned.
- 24 UDP-glucose + Isoheptadecanoyllipoteichoic acid (n=24), linked, unsubstituted -> 24 UDP + Isoheptadecanoyllipoteichoic acid (n=24), linked, glucose substituted in the cytosol. isoheptadecanoyl-lipoteichoic acid synthesis (n=24), linked, glucose substituted (EC 2.4.1.52), no gene assigned.
- 24 CDPglycerol + Diglucosyl-1,2 dianteisoheptadecanoylglycerol -> 24 CMP + Anteisoheptadecanoyllipoteichoic acid (n=24), linked, unsubstituted in the cytosol. anteisoheptadecanoyl-lipoteichoic acid synthesis (n=24), linked, unsubstituted (EC 2.7.8.12), no gene assigned.
- 24 UDP-glucose + Anteisoheptadecanoyllipoteichoic acid (n=24), linked, unsubstituted -> 24 UDP + Anteisoheptadecanoyllipoteichoic acid (n=24), linked, glucose substituted in the cytosol. anteisoheptadecanoyl-lipoteichoic acid synthesis (n=24), linked, glucose substituted (EC 2.4.1.52), no gene assigned.
- 24 CDPglycerol + Diglucosyl-1,2 diisotetradecanoylglycerol -> 24 CMP + Isotetradecanoyllipoteichoic acid (n=24), linked, unsubstituted in the cytosol. isotetradecanoyl-lipoteichoic acid synthesis (n=24), linked, unsubstituted (EC 2.7.8.12), no gene assigned.
- 24 UDP-glucose + Isotetradecanoyllipoteichoic acid (n=24), linked, unsubstituted -> 24 UDP + Isotetradecanoyllipoteichoic acid (n=24), linked, glucose substituted in the cytosol. isotetradecanoyl-lipoteichoic acid synthesis (n=24), linked, glucose substituted (EC 2.4.1.52), no gene assigned.
- 24 CDPglycerol + Diglucosyl-1,2 diisopentadecanoylglycerol -> 24 CMP + Isopentadecanoyllipoteichoic acid (n=24), linked, unsubstituted in the cytosol. isopentadecanoyl-lipoteichoic acid synthesis (n=24), linked, unsubstituted (EC 2.7.8.12), no gene assigned.
- 24 UDP-glucose + Isopentadecanoyllipoteichoic acid (n=24), linked, unsubstituted -> 24 UDP + Isopentadecanoyllipoteichoic acid (n=24), linked, glucose substituted in the cytosol. isopentadecanoyl-lipoteichoic acid synthesis (n=24), linked, glucose substituted (EC 2.4.1.52), no gene assigned.
- 24 CDPglycerol + Diglucosyl-1,2 dianteisopentadecanoylglycerol -> 24 CMP + Anteisopentadecanoyllipoteichoic acid (n=24), linked, unsubstituted in the cytosol. anteisopentadecanoyl-lipoteichoic acid synthesis (n=24), linked, unsubstituted (EC 2.7.8.12), no gene assigned.
- 24 UDP-glucose + Anteisopentadecanoyllipoteichoic acid (n=24), linked, unsubstituted -> 24 UDP + Anteisopentadecanoyllipoteichoic acid (n=24), linked, glucose substituted in the cytosol. anteisopentadecanoyl-lipoteichoic acid synthesis (n=24), linked, glucose substituted (EC 2.4.1.52), no gene assigned.
- 24 CDPglycerol + Diglucosyl-1,2 diisohexadecanoylglycerol -> 24 CMP + Isohexadecanoyllipoteichoic acid (n=24), linked, unsubstituted in the cytosol. isohexadecanoyl-lipoteichoic acid synthesis (n=24), linked, unsubstituted (EC 2.7.8.12), no gene assigned.
- 24 UDP-glucose + Isohexadecanoyllipoteichoic acid (n=24), linked, unsubstituted -> 24 UDP + Isohexadecanoyllipoteichoic acid (n=24), linked, glucose substituted in the cytosol. isohexadecanoyl-lipoteichoic acid synthesis (n=24), linked, glucose substituted (EC 2.4.1.52), no gene assigned.
- ATP + CoA + H+ + fa1 -> PPi + AMP + Iso-C14:0 CoA in the cytosol. fatty-acid--CoA ligase (Iso-C14:0) (EC 6.2.1.3), no gene assigned.
- ATP + CoA + H+ + fa4 -> PPi + AMP + Anteiso-C15:0 CoA in the cytosol. fatty-acid--CoA ligase (anteiso-C15:0) (EC 6.2.1.3), no gene assigned.
- ATP + CoA + H+ + fa3 -> PPi + AMP + Iso-C15:0 CoA in the cytosol. fatty-acid--CoA ligase (Iso-C15:0) (EC 6.2.1.3), no gene assigned.
- ATP + CoA + H+ + fa6 -> PPi + AMP + Iso-C16:0 CoA in the cytosol. fatty-acid--CoA ligase (Iso-C16:0) (EC 6.2.1.3), no gene assigned.
- ATP + CoA + H+ + fa12 -> PPi + AMP + Anteiso-C17:0 CoA in the cytosol. fatty-acid--CoA ligase (anteiso-C17:0) (EC 6.2.1.3), no gene assigned.
- ATP + CoA + H+ + fa11 -> PPi + AMP + Iso-C17:0 CoA in the cytosol. fatty-acid--CoA ligase (Iso-C17:0) (EC 6.2.1.3), no gene assigned.
- Protoporphyrin + Iron(II) mycobactin T <-> Heme + 2 H+ + mycobactin T in the cytosol. Ferrochelatase, no gene assigned.
- Fe2+ + Protoporphyrin <-> Heme + 2 H+ in the cytosol. ferrochelatase, no gene assigned.
- Iron(II) mycobactin T <-> Fe2+ + mycobactin T in the cytosol. Mycobactin Fe transfer, no gene assigned.
- 5-Dehydroquinate -> H2O + 5-Dehydroshikimate in the cytosol. 3-dehydroquinate dehydratase, no gene assigned.
- NADPH + H+ + 5-Dehydroshikimate -> NADP + Shikimate in the cytosol. Shikimate:NADP+ 5-oxidoreductase (EC 1.1.1.25), no gene assigned.
- S-Adenosyl-L-methionine + tRNA uridine -> S-Adenosyl-homocysteine + H+ + tRNA containing thymine in the cytosol. S-Adenosyl-L-methionine:tRNA (uracil-5-)-methyltransferase (EC 2.1.1.35), no gene assigned.
- S-Adenosyl-L-methionine + tRNA guanine -> S-Adenosyl-homocysteine + H+ + tRNA containing N1-methylguanine in the cytosol. S-Adenosyl-L-methionine:tRNA (guanine-N1-)-methyltransferase (EC 2.1.1.31), no gene assigned.
- S-Adenosyl-L-methionine + tRNA guanine -> S-Adenosyl-homocysteine + tRNA containing N7-methylguanine in the cytosol. S-Adenosyl-L-methionine:tRNA (guanine-N7-)-methyltransferase (EC 2.1.1.33), no gene assigned.
- H2O + Penicillin G -> H+ + Benzylpenicilloic acid in the cytosol. rxn11599 (EC 3.5.2.6), no gene assigned.
- NAD + 4-(Phosphonooxy)-threonine <-> NADH + CO2 + 3-Amino-2-oxopropyl phosphate in the cytosol. 4-(phosphonooxy)threonine:NAD oxidoreductase (EC 1.1.1.262), no gene assigned.
- D-Threonine -> Glycine + Acetaldehyde in the cytosol. D-threonine acetaldehyde-lyase (glycine-forming) (EC 4.1.2.42), no gene assigned.
- D-Allothreonine -> Glycine + Acetaldehyde in the cytosol. rxn11730 (EC 4.1.2.42), no gene assigned.
- S-Adenosyl-L-methionine + tRNA UpsiC -> S-Adenosyl-homocysteine + H+ + tRNA TpsiC in the cytosol. S-Adenosyl-L-methionine:tRNA (uracil-5-)-methyltransferase (EC 2.1.1.35), no gene assigned.
- PPi + AICAR <-> PRPP + C04051 in the cytosol. adenine phosphoribosyltransferase (EC 2.4.2.7), no gene assigned.
- H2O + Gly-Cys -> Glycine + L-Cysteine in the cytosol. Gly-Cys aminopeptidase (EC 3.4.11.2), no gene assigned.
- H2O + Gly-Leu -> Glycine + L-Leucine in the cytosol. Gly-Leu aminopeptidase (EC 3.4.11.2), no gene assigned.
- H2O + Gly-Phe -> Glycine + L-Phenylalanine in the cytosol. Gly-Phe aminopeptidase (EC 3.4.11.2), no gene assigned.
- H2O + Gly-Tyr -> Glycine + L-Tyrosine in the cytosol. Gly-Try aminopeptidase (EC 3.4.11.2), no gene assigned.
- H2O + Crotonyl-CoA <-> 3-Hydroxybutyryl-CoA in the cytosol. 3-Hydroxybutyryl-CoA-hydratase, no gene assigned.
- NAD + 3-Hydroxybutyryl-CoA <-> NADH + H+ + Acetoacetyl-CoA in the cytosol. 3-Hydroxybutyryl-CoA-reductase, no gene assigned.
- NADP + H+ + ferrodoxin (reduced form 4:2) <-> NADPH + ferrodoxin (oxidized form 4:2) in the cytosol. ferredoxin-NADP reductase (EC 1.18.1.2), no gene assigned.
- 2 Undecaprenyl-diphospho-N-acetylmuramoyl--N-acetylglucosamine-L-ala-D-glu-meso-2-6-diaminopimeloyl-D-ala-D-ala -> 2 H+ + 2 Bactoprenyl diphosphate + two linked disacharide pentapeptide murein units (uncrosslinked, middle of chain) in the cytosol. Peptidoglycan subunit synthesis, no gene assigned.
- ATP + N-Acetyl-D-hexosamine <-> ADP + N-Acetyl-alpha-D-hexosamine 1-phosphate in the cytosol. ATP:N-acetyl-D-hexosamine 1-phosphotransferase (EC 2.7.1.162), no gene assigned.
- ATP + tRNA uridine + C15812 <-> PPi + AMP + C15811 + tRNA containing s2U in the cytosol. [enzyme]-S-sulfanylcysteine:tRNA-uridine sulfurtransferase(ATP-hydrolysing) (EC 2.8.1.4), no gene assigned.
- NADPH + H+ + 2-Keto-D-gluconic acid -> NADP + GLCN in the cytosol. D-gluconate:NADP+ 2-oxidoreductase (EC 1.1.1.215), no gene assigned.
- 2 H2O + Farnesyldiphosphate -> PPi + Acetone + Geosmin in the cytosol. (2E,6E)-Farnesyl-diphosphate diphosphate-lyase (addingwater (EC 4.2.3.-), no gene assigned.
- H2O + N-Acyl-L-homoserine lactone <-> N-Acyl-L-homoserine in the cytosol. N-acyl-L-homoserine-lactone lactonohydrolase (EC 3.1.1.81), no gene assigned.
- AMP + Cytochrome c3+ + Selenite -> 2 H+ + Cytochrome c2+ + Adenylylselenate in the cytosol. AMP,sulfite:(acceptor) oxidoreductase (EC 1.8.99.2), no gene assigned.
- 2 Cytochrome c2+ + Adenylylselenate -> AMP + 2 Cytochrome c3+ + Selenite in the cytosol. AMP,sulfite:(acceptor) oxidoreductase (EC 1.8.99.2), no gene assigned.
- 2 H+ + 2 Cytochrome c2+ + Nitrate -> H2O + Nitrite + 2 Cytochrome c3+ in the cytosol. Nitrite:(acceptor) oxidoreductase (EC 1.7.99.4), no gene assigned.
- ATP + Protein tyrosine -> ADP + Protein tyrosine phosphate in the cytosol. ATP:[protein]-L-tyrosine O-phosphotransferase (receptor-type) (EC 2.7.10.1, 2.7.10.2, 2.7.12.1, 2.7.12.2), no gene assigned.
- H2O + Protein tyrosine phosphate -> Phosphate + H+ + Protein tyrosine in the cytosol. Protein-tyrosine-phosphate phosphohydrolase (EC 3.1.3.48), no gene assigned.
- NADH + H+ + Aldose -> NAD + Alditol in the cytosol. Alditol:NAD+ 1-oxidoreductase (EC 1.1.1.21), no gene assigned.
- NADP + Alditol <-> NADPH + H+ + Aldose in the cytosol. Alditol:NADP+ 1-oxidoreductase (EC 1.1.1.21), no gene assigned.
- CoA + p-hydroxyphenylpyruvate + 2 ferredoxin (oxidized) 2[4Fe-4S] <-> CO2 + H+ + 4-Hydroxyphenylacetyl-CoA + 2 ferredoxin (reduced) 2[4Fe-4S] in the cytosol. indolepyruvate ferredoxin oxidoreductase (hydroxyphenylpyvurate), no gene assigned.
- ferredoxin (reduced) 2[4Fe-4S] <-> ferredoxin (oxidized) 2[4Fe-4S] in the cytosol. Ech Hydrogenase, no gene assigned.